Citrobacter_sedlakii_119_SEED_model (linsalrob/PyFBA): Peptidoglycan biosynthesis
Organism: Citrobacter sedlakii
6 reactions.
The model file names no subsystems; reactions are grouped by the subsystem or pathway that their identifiers have in BiGG, VMH, KEGG or MetaCyc, so a group may be only a fragment of its pathway.

1. Undecaprenyl-diphosphate phosphohydrolase, EC 3.6.1.27
   Bactoprenyl diphosphate + H2O -> H+ + Phosphate + Undecaprenylphosphate  (cytosol)
   Genes: unknown gene

2. UDPMurAc(oyl-L-Ala-D-gamma-Glu-L-Lys-D-Ala-D-Ala):undecaprenyl-, EC 2.7.8.13
   UDP-N-acetylmuramoyl-L-alanyl-D-glutamyl-6-carboxy-L-lysyl-D-alanyl- D-alanine + Undecaprenylphosphate <-> Undecaprenyl-diphospho-N-acetylmuramoyl-L-alanyl-D-glutamyl-meso-2-6-diaminopimeloyl-D-alanyl-D-alanine + UMP  (cytosol)
   Genes: unknown gene

3. UDPMurAc(oyl-L-Ala-D-gamma-Glu-L-Lys-D-Ala-D-Ala):undecaprenyl-, EC 2.7.8.13
   UDPMurAc(oyl-L-Ala-D-gamma-Glu-L-Lys-D-Ala-D-Ala) + Undecaprenylphosphate <-> UMP + MurAc(oyl-L-Ala-D-gamma-Glu-L-Lys-D-Ala-D-Ala)-diphospho- undecaprenol  (cytosol)
   Genes: unknown gene

4. UDP-N-acetylglucosamine-N-acetylmuramyl-(pentapeptide)pyrophosphoryl-undecaprenol N-acetylglucosamine transferase, EC 2.4.1.227
   MurAc(oyl-L-Ala-D-gamma-Glu-L-Lys-D-Ala-D-Ala)-diphospho- undecaprenol + UDP-N-acetylglucosamine <-> UDP + Undecaprenyl-diphospho-N-acetylmuramoyl-(N-acetylglucosamine)-L-alanyl-gamma-D-glutamyl-L-lysyl-D-alanyl-D-alanine  (cytosol)
   Genes: unknown gene

5. Undecaprenyl-diphospho-N-acetylmuramoyl-(N-acetylglucosamine)-, EC 6.3.1.2
   ATP + NH3 + Undecaprenyl-diphospho-N-acetylmuramoyl-(N-acetylglucosamine)-L-alanyl-gamma-D-glutamyl-L-lysyl-D-alanyl-D-alanine -> H+ + Phosphate + Undecaprenyl-diphospho-N-acetylmuramoyl-(N-acetylglucosamine)-L-alanyl-D-isoglutaminyl-L-lysyl-D-alanyl-D-alanine + ADP  (cytosol)
   Genes: unknown gene

6. UDP-N-acetylglucosamine-N-acetylmuramyl-(pentapeptide)pyrophosphoryl-undecaprenol N-acetylglucosamine transferase, EC 2.4.1.227
   Undecaprenyl-diphospho-N-acetylmuramoyl-L-alanyl-D-glutamyl-meso-2-6-diaminopimeloyl-D-alanyl-D-alanine + UDP-N-acetylglucosamine <-> UDP + Undecaprenyl-diphospho-N-acetylmuramoyl--N-acetylglucosamine-L-ala-D-glu-meso-2-6-diaminopimeloyl-D-ala-D-ala  (cytosol)
   Genes: unknown gene